Organism: Seriola lalandi dorsalis. Proteins placed by automatic annotation (unreviewed entries).

Member: long-chain-acyl-CoA dehydrogenase (EC 1.3.8.8). Genes: ENSSLDG00000005722.1 (A0A3B4WSM5)
  hexanoyl-CoA + oxidized [electron-transfer flavoprotein] + H(+) = (2E)-hexenoyl-CoA + reduced [electron-transfer flavoprotein] [RHEA:43464]
  oxidized [electron-transfer flavoprotein] + hexadecanoyl-CoA + H(+) = (2E)-hexadecenoyl-CoA + reduced [electron-transfer flavoprotein] [RHEA:43448]
  tetradecanoyl-CoA + oxidized [electron-transfer flavoprotein] + H(+) = (2E)-tetradecenoyl-CoA + reduced [electron-transfer flavoprotein] [RHEA:47316]
  dodecanoyl-CoA + oxidized [electron-transfer flavoprotein] + H(+) = (2E)-dodecenoyl-CoA + reduced [electron-transfer flavoprotein] [RHEA:47296]
  decanoyl-CoA + oxidized [electron-transfer flavoprotein] + H(+) = (2E)-decenoyl-CoA + reduced [electron-transfer flavoprotein] [RHEA:48176]
  octanoyl-CoA + oxidized [electron-transfer flavoprotein] + H(+) = (2E)-octenoyl-CoA + reduced [electron-transfer flavoprotein] [RHEA:48180]
  octadecanoyl-CoA + oxidized [electron-transfer flavoprotein] + H(+) = (2E)-octadecenoyl-CoA + reduced [electron-transfer flavoprotein] [RHEA:47240]
  eicosanoyl-CoA + oxidized [electron-transfer flavoprotein] + H(+) = (2E)-eicosenoyl-CoA + reduced [electron-transfer flavoprotein] [RHEA:47236]
  a long-chain 2,3-saturated fatty acyl-CoA + oxidized [electron-transfer flavoprotein] + H(+) = a long-chain (2E)-enoyl-CoA + reduced [electron-transfer flavoprotein] [RHEA:17721]
  oxidized [electron-transfer flavoprotein] + (9Z)-octadecenoyl-CoA + H(+) = (2E,9Z)-octadecadienoyl-CoA + reduced [electron-transfer flavoprotein] [RHEA:47300]
  docosanoyl-CoA + oxidized [electron-transfer flavoprotein] + H(+) = (2E)-docosenoyl-CoA + reduced [electron-transfer flavoprotein] [RHEA:47228]
  (5Z)-tetradecenoyl-CoA + oxidized [electron-transfer flavoprotein] + H(+) = (2E,5Z)-tetradecadienoyl-CoA + reduced [electron-transfer flavoprotein] [RHEA:47448]
  tetracosanoyl-CoA + oxidized [electron-transfer flavoprotein] + H(+) = (2E)-tetracosenoyl-CoA + reduced [electron-transfer flavoprotein] [RHEA:47232]
Member: medium-chain acyl-CoA dehydrogenase (EC 1.3.8.7). Genes: ENSSLDG00000007081.1 (A0A3B4X0H3)
  hexanoyl-CoA + oxidized [electron-transfer flavoprotein] + H(+) = (2E)-hexenoyl-CoA + reduced [electron-transfer flavoprotein] [RHEA:43464]
  tetradecanoyl-CoA + oxidized [electron-transfer flavoprotein] + H(+) = (2E)-tetradecenoyl-CoA + reduced [electron-transfer flavoprotein] [RHEA:47316]
  oxidized [electron-transfer flavoprotein] + hexadecanoyl-CoA + H(+) = (2E)-hexadecenoyl-CoA + reduced [electron-transfer flavoprotein] [RHEA:43448]
  dodecanoyl-CoA + oxidized [electron-transfer flavoprotein] + H(+) = (2E)-dodecenoyl-CoA + reduced [electron-transfer flavoprotein] [RHEA:47296]
  a medium-chain 2,3-saturated fatty acyl-CoA + oxidized [electron-transfer flavoprotein] + H(+) = a medium-chain (2E)-enoyl-CoA + reduced [electron-transfer flavoprotein] [RHEA:14477]
  pentanoyl-CoA + oxidized [electron-transfer flavoprotein] + H(+) = (2E)-pentenoyl-CoA + reduced [electron-transfer flavoprotein] [RHEA:43456]
  decanoyl-CoA + oxidized [electron-transfer flavoprotein] + H(+) = (2E)-decenoyl-CoA + reduced [electron-transfer flavoprotein] [RHEA:48176]
  octanoyl-CoA + oxidized [electron-transfer flavoprotein] + H(+) = (2E)-octenoyl-CoA + reduced [electron-transfer flavoprotein] [RHEA:48180]

Pathway: mitochondrial fatty acid beta-oxidation (lipid metabolism) in Seriola lalandi dorsalis.
